Bisphenol degradation in Exiguobacterium sp. (strain ATCC BAA-1283 / AT1b)
Subsystem of Path2Models BMID000000141857, a genome-scale metabolic model of Exiguobacterium sp. (strain ATCC BAA-1283 / AT1b). It holds 1 reaction and 1 gene.
The model assigns no subsystems; reactions are grouped by the KEGG pathway of their KEGG reaction, so a group may be only a fragment of its pathway. Arrows are two-way because the pipeline did not curate directions.

1. R06891, EC 1.1.1.-
   H(+) + NADH(2-) + 4'-hydroxyacetophenone ⇌ 4-(1-hydroxyethyl)phenol + NAD(+)  (intracellular)
   Genes: EAT1b_0747